# Peptidoglycan biosynthesis - Halobacillus shinanisalinarum
KEGG pathway hshi00550
Organism: Halobacillus shinanisalinarum (Prokaryotes > Bacteria > Bacilli > Halobacillus)
The steps and any description are KEGG's general ones. This genome's genes are matched to them by orthology.
Class: Metabolism > Glycan biosynthesis and metabolism

Peptidoglycan is a macromolecule made of long aminosugar strands cross-linked by short peptides. It forms the cell wall in bacteria surrounding the cytoplasmic membrane. The glycan strands are typically comprised of repeating N-acetylglucosamine (GlcNAc) and N-acetylmuramic acid (MurNAc) disaccharides. Each MurNAc is linked to a peptide of three to five amino acid residues. Disaccharide subunits are first assembled on the cytoplasmic side of the bacterial membrane on a polyisoprenoid anchor (lipid I and II). Polymerization of disaccharide subunits by transglycosylases and cross-linking of glycan strands by transpeptidases occur on the other side of the membrane. Bacterial cell wall biosynthesis inhibitors form a major class of antibiotics.

Reactions:
UDP-N-acetyl-alpha-D-glucosamine => UDP-N-acetyl-3-(1-carboxyvinyl)-D-glucosamine. Phosphoenolpyruvate + UDP-N-acetyl-alpha-D-glucosamine <=> UDP-N-acetyl-3-(1-carboxyvinyl)-D-glucosamine + Orthophosphate (R00660, EC 2.5.1.7). Catalysed by UDP-N-acetylglucosamine 1-carboxyvinyltransferase: murA (MUO14_08480), MUO14_08635.
UDP-N-acetyl-3-(1-carboxyvinyl)-D-glucosamine => UDP-N-acetylmuramate. UDP-N-acetylmuramate + NAD+ <=> UDP-N-acetyl-3-(1-carboxyvinyl)-D-glucosamine + NADH + H+ (R03191, EC 1.3.1.98). Catalysed by UDP-N-acetylmuramate dehydrogenase: murB (MUO14_04960).
UDP-N-acetylmuramate => UDP-N-acetylmuramoyl-L-alanine. ATP + UDP-N-acetylmuramate + L-Alanine <=> ADP + Orthophosphate + UDP-N-acetylmuramoyl-L-alanine (R03193, EC 6.3.2.8). Catalysed by UDP-N-acetylmuramate--alanine ligase: murC (MUO14_04110).
UDP-N-acetylmuramoyl-L-alanine => UDP-N-acetylmuramoyl-L-alanyl-D-glutamate. ATP + UDP-N-acetylmuramoyl-L-alanine + D-Glutamate <=> ADP + Orthophosphate + UDP-N-acetylmuramoyl-L-alanyl-D-glutamate (R02783, EC 6.3.2.9). Catalysed by UDP-N-acetylmuramoylalanine--D-glutamate ligase: murD (MUO14_22255).
UDP-N-acetylmuramoyl-L-alanyl-gamma-D-glutamyl-L-lysine + D-Alanyl-D-alanine => UDPMurNAc(oyl-L-Ala-D-gamma-Glu-L-Lys-D-Ala-D-Ala). ATP + UDP-N-acetylmuramoyl-L-alanyl-gamma-D-glutamyl-L-lysine + D-Alanyl-D-alanine <=> ADP + Orthophosphate + UDPMurNAc(oyl-L-Ala-D-gamma-Glu-L-Lys-D-Ala-D-Ala) (R04573, EC 6.3.2.10). Catalysed by UDP-N-acetylmuramoyl-tripeptide--D-alanyl-D-alanine ligase: MUO14_22245.
UDPMurNAc(oyl-L-Ala-D-gamma-Glu-L-Lys-D-Ala-D-Ala) + di-trans,poly-cis-Undecaprenyl phosphate => MurAc(oyl-L-Ala-D-gamma-Glu-L-Lys-D-Ala-D-Ala)-diphospho-undecaprenol. UDPMurNAc(oyl-L-Ala-D-gamma-Glu-L-Lys-D-Ala-D-Ala) + di-trans,poly-cis-Undecaprenyl phosphate <=> UMP + MurAc(oyl-L-Ala-D-gamma-Glu-L-Lys-D-Ala-D-Ala)-diphospho-undecaprenol (R05629, EC 2.7.8.13). Catalysed by phospho-N-acetylmuramoyl-pentapeptide-transferase: mraY (MUO14_22250).
MurAc(oyl-L-Ala-D-gamma-Glu-L-Lys-D-Ala-D-Ala)-diphospho-undecaprenol => Undecaprenyl-diphospho-N-acetylmuramoyl-(N-acetylglucosamine)-L-alanyl-gamma-D-glutamyl-L-lysyl-D-alanyl-D-alanine. MurAc(oyl-L-Ala-D-gamma-Glu-L-Lys-D-Ala-D-Ala)-diphospho-undecaprenol + UDP-N-acetyl-alpha-D-glucosamine <=> Undecaprenyl-diphospho-N-acetylmuramoyl-(N-acetylglucosamine)-L-alanyl-gamma-D-glutamyl-L-lysyl-D-alanyl-D-alanine + UDP (R05662, EC 2.4.1.227). Catalysed by UDP-N-acetylglucosamine--N-acetylmuramyl-(pentapeptide) pyrophosphoryl-undecaprenol N-acetylglucosamine transferase: MUO14_19935.
UDP-N-acetylmuramoyl-L-alanyl-D-glutamate => UDP-N-acetylmuramoyl-L-alanyl-gamma-D-glutamyl-meso-2,6-diaminopimelate. ATP + UDP-N-acetylmuramoyl-L-alanyl-D-glutamate + meso-2,6-Diaminoheptanedioate <=> ADP + Orthophosphate + UDP-N-acetylmuramoyl-L-alanyl-gamma-D-glutamyl-meso-2,6-diaminopimelate (R02788, EC 6.3.2.13). Catalysed by UDP-N-acetylmuramoyl-L-alanyl-D-glutamate--2,6-diaminopimelate ligase: MUO14_03355, MUO14_13650, MUO14_13660, MUO14_14035.
UDP-N-acetylmuramoyl-L-alanyl-gamma-D-glutamyl-meso-2,6-diaminopimelate + D-Alanyl-D-alanine => UDP-N-acetylmuramoyl-L-alanyl-D-glutamyl-6-carboxy-L-lysyl-D-alanyl-D-alanine. ATP + UDP-N-acetylmuramoyl-L-alanyl-gamma-D-glutamyl-meso-2,6-diaminopimelate + D-Alanyl-D-alanine <=> ADP + Orthophosphate + UDP-N-acetylmuramoyl-L-alanyl-D-glutamyl-6-carboxy-L-lysyl-D-alanyl-D-alanine (R04617, EC 6.3.2.10). Catalysed by UDP-N-acetylmuramoyl-tripeptide--D-alanyl-D-alanine ligase: MUO14_22245.
UDP-N-acetylmuramoyl-L-alanyl-D-glutamyl-6-carboxy-L-lysyl-D-alanyl-D-alanine + di-trans,poly-cis-Undecaprenyl phosphate => Undecaprenyl-diphospho-N-acetylmuramoyl-L-alanyl-D-glutamyl-meso-2,6-diaminopimeloyl-D-alanyl-D-alanine. UDP-N-acetylmuramoyl-L-alanyl-D-glutamyl-6-carboxy-L-lysyl-D-alanyl-D-alanine + di-trans,poly-cis-Undecaprenyl phosphate <=> UMP + Undecaprenyl-diphospho-N-acetylmuramoyl-L-alanyl-D-glutamyl-meso-2,6-diaminopimeloyl-D-alanyl-D-alanine (R05630, EC 2.7.8.13). Catalysed by phospho-N-acetylmuramoyl-pentapeptide-transferase: mraY.
Undecaprenyl-diphospho-N-acetylmuramoyl-L-alanyl-D-glutamyl-meso-2,6-diaminopimeloyl-D-alanyl-D-alanine => Undecaprenyl-diphospho-N-acetylmuramoyl-(N-acetylglucosamine)-L-alanyl-D-glutamyl-meso-2,6-diaminopimeloyl-D-alanyl-D-alanine. Undecaprenyl-diphospho-N-acetylmuramoyl-L-alanyl-D-glutamyl-meso-2,6-diaminopimeloyl-D-alanyl-D-alanine + UDP-N-acetyl-alpha-D-glucosamine <=> Undecaprenyl-diphospho-N-acetylmuramoyl-(N-acetylglucosamine)-L-alanyl-D-glutamyl-meso-2,6-diaminopimeloyl-D-alanyl-D-alanine + UDP (R05032, EC 2.4.1.227). Catalysed by UDP-N-acetylglucosamine--N-acetylmuramyl-(pentapeptide) pyrophosphoryl-undecaprenol N-acetylglucosamine transferase: MUO14_19935.
UDP-N-acetyl-3-(1-carboxyvinyl)-D-glucosamine => UDP-N-acetylmuramate. UDP-N-acetylmuramate + NADP+ <=> UDP-N-acetyl-3-(1-carboxyvinyl)-D-glucosamine + NADPH + H+ (R03192, EC 1.3.1.98). Catalysed by UDP-N-acetylmuramate dehydrogenase: murB.
D-Alanine <=> D-Alanyl-D-alanine. ATP + 2 D-Alanine <=> ADP + Orthophosphate + D-Alanyl-D-alanine (R01150, EC 6.3.2.4). Catalysed by D-alanine-D-alanine ligase: MUO14_00920.
di-trans,poly-cis-Undecaprenol => di-trans,poly-cis-Undecaprenyl phosphate. ATP + di-trans,poly-cis-Undecaprenol <=> ADP + di-trans,poly-cis-Undecaprenyl phosphate (R05626, EC 2.7.1.66). Catalysed by undecaprenol kinase: MUO14_01910.
trans,trans-Farnesyl diphosphate => di-trans,poly-cis-Undecaprenyl diphosphate. trans,trans-Farnesyl diphosphate + 8 Isopentenyl diphosphate <=> di-trans,poly-cis-Undecaprenyl diphosphate + 8 Diphosphate (R06447, EC 2.5.1.31). Catalysed by undecaprenyl diphosphate synthase: MUO14_23190.
di-trans,poly-cis-Undecaprenyl diphosphate => di-trans,poly-cis-Undecaprenyl phosphate. di-trans,poly-cis-Undecaprenyl diphosphate + H2O <=> di-trans,poly-cis-Undecaprenyl phosphate + Orthophosphate (R05627, EC 3.6.1.27). Catalysed by undecaprenyl-diphosphatase: MUO14_20785.

Other genes on the map:
MUO14_00630: PBP1A family penicillin-binding protein [K05366; EC 2.4.99.28, 3.4.16.4]
MUO14_20560: PBP1A family penicillin-binding protein [K12555; EC 2.4.99.28, 3.4.16.4]
MUO14_08745: penicillin-binding protein [K21464; EC 2.4.99.28, 3.4.16.4]
MUO14_22230: penicillin-binding protein [K08724]
MUO14_22235: stage V sporulation protein D [K08384]
MUO14_01745: penicillin-binding protein 2 [K21465]
MUO14_01045: D-alanyl-D-alanine carboxypeptidase [K07258; EC 3.4.16.4]
MUO14_01155: D-alanyl-D-alanine carboxypeptidase [K07258; EC 3.4.16.4]
MUO14_03350: D-alanyl-D-alanine carboxypeptidase [K07258; EC 3.4.16.4]
MUO14_05325: D-alanyl-D-alanine carboxypeptidase [K07258; EC 3.4.16.4]
MUO14_11780: D-alanyl-D-alanine carboxypeptidase [K07258; EC 3.4.16.4]
MUO14_20225: M15 family metallopeptidase [K07260; EC 3.4.17.14]
MUO14_04055: transglycosylase domain-containing protein [K03693]
